Organism: Streptomyces parvus. Proteins placed by automatic annotation (unreviewed entries).

Member: cytochrome-c oxidase (EC 7.1.1.9). Genes: ctaD (FY004_01910, A0A5D4JLI5), ctaD (FY004_01585, A0A5D4JLT4)
  4 Fe(II)-[cytochrome c] + O2 + 8 H(+)(in) = 4 Fe(III)-[cytochrome c] + 2 H2O + 4 H(+)(out) [RHEA:11436]

Pathway: oxidative phosphorylation (energy metabolism) in Streptomyces parvus.
